Target: Guf1
Organism: Mus musculus (translated from human by orthology)
Identifier: Q8C3X4
Protein name: Translation factor Guf1, mitochondrial

Regulation collected from pathway and interaction resources:
Myc (Myc proto-oncogene protein) activates Guf1 [SPIKE; PMID 17093053]